Aromatic Compound degradation in Prochlorothrix hollandica PCC 9006 CALU 1027
Subsystem of EMBL GEMs Prochlorothrix hollandica PCC 9006 CALU 1027, a genome-scale metabolic model of Prochlorothrix hollandica PCC 9006 CALU 1027. It holds 4 reactions and 1 gene.
The model file names no subsystems; reactions are grouped by the subsystem or pathway that their identifiers have in BiGG, VMH, KEGG or MetaCyc, so a group may be only a fragment of its pathway.

- 4-Hydroxybenzoate + ATP + CoA => AMP + Diphosphate + 4 hydroxybenoyl CoA in the cytosol. 4-hydroxybenzoate--coenzyme A ligase (EC 6.2.1.27), no gene assigned.
- 6 H+ + 4 hydroxybenoyl CoA + Ferredoxin (reduced form 4:2) => H2O + Benzoyl-CoA + Ferredoxin (oxidized form 4:2) in the cytosol. 4-hydroxybenzoylCoA reducatse, no gene assigned.
- 4 H+ + Succinyl-CoA + Benzoate <=> Succinate + Benzoyl-CoA in the cytosol. Succinyl:benzoate CoA transferase, encoded by WP_017711486.1.
- 4-Hydroxybenzoate + Succinyl-CoA <=> Succinate + 4 hydroxybenoyl CoA in the cytosol. Succinyl:4-hydroxybenzoate CoA transferase, encoded by WP_017711486.1.